MapMan bin: Chromatin organisation > post-translational histone modification > PRC1 bifunctional histone ubiquitination and methylation reader complex > associated factors > regulatory protein (VAL)
Species: Coffea canephora
Database: MapMan bin assignment (PLAZA 5.0)
Identifier: 12.3.6.2.3
Parent bin: Chromatin organisation > post-translational histone modification > PRC1 bifunctional histone ubiquitination and methylation reader complex > associated factors

Genes assigned to this bin (4):
Cc01_g15330, Cc02_g12530, Cc05_g12680, Cc06_g00410
